MapMan bin: Lipid metabolism > fatty acid biosynthesis > citrate shuttle > ATP-dependent citrate lyase heterodimer > alpha chain
Species: Zostera marina
Database: MapMan bin assignment (PLAZA 5.0)
Identifier: 5.1.1.2.1
Parent bin: Lipid metabolism > fatty acid biosynthesis > citrate shuttle > ATP-dependent citrate lyase heterodimer

Genes assigned to this bin (1):
- Zosma04g26650
